Pathway: Flagellar assembly - Mannheimia haemolytica USDA-ARS-USMARC-183
KEGG pathway mhq02040
Organism: Mannheimia haemolytica USDA-ARS-USMARC-183 (Prokaryotes > Bacteria > other Gammaproteobacteria > Mannheimia)
Genes are placed on KEGG's reference pathway by orthology. The organism may not use every step.
Class: Cellular Processes > Cell motility

Genes:
D650_3950: amino acid ABC transporter substrate-binding protein [K02424]
D650_23720: RNA polymerase sigma factor RpoD [K03086]
